Organism: Oryza brachyantha
Source: MapMan bin assignment (PLAZA 5.0)

Genes assigned to this bin (7):
- LOC102706294 (protein argonaute 1D)
- LOC102707470 (protein argonaute 1C)
- LOC102707555 (protein argonaute 1A-like)
- LOC102714812 (protein argonaute 1A)
- OB02G34840
- OB04G28910
- OB06G27750

MapMan bin: RNA processing > mRNA silencing > miRNA pathway > miRNA recruiting factor (AGO1/AGO10)
Identifier: 16.9.2.7
Parent bin: RNA processing > mRNA silencing > miRNA pathway
